A KEGG organism pathway
Organism: Streptomyces deccanensis (Prokaryotes > Bacteria > Actinomycetota > Streptomyces)
The steps and any description are KEGG's general ones. This genome's genes are matched to them by orthology.

Reactions
- 3-Oxo-OPC8-CoA => OPC6-CoA. OPC6-CoA + Acetyl-CoA <=> CoA + 3-Oxo-OPC8-CoA (R07891, EC 2.3.1.16). Catalysed by acetyl-CoA acyltransferase: L3078_35140, L3078_00685.
- 3-Oxo-OPC6-CoA => OPC4-CoA. OPC4-CoA + Acetyl-CoA <=> CoA + 3-Oxo-OPC6-CoA (R07895, EC 2.3.1.16). Catalysed by acetyl-CoA acyltransferase: L3078_35140, L3078_00685.
- 3-Oxo-OPC4-CoA => (+)-7-Isojasmonic acid CoA. (+)-7-Isojasmonic acid CoA + Acetyl-CoA <=> CoA + 3-Oxo-OPC4-CoA (R07899, EC 2.3.1.16). Catalysed by acetyl-CoA acyltransferase: L3078_35140, L3078_00685.

This pathway is alpha-Linolenic acid metabolism - Streptomyces deccanensis.
KEGG pathway sdec00592
Class: Metabolism > Lipid metabolism
